Organism: Homo sapiens
Evidence: text mining, prediction, high-throughput screens or automatic expansion of pathway diagrams; not curated as such by hand

Text-mined or predicted regulation:
- E2F4 (Transcription factor E2F4) regulates transcription of [this gene product] [HTRIdb, PAZAR, DoRothEA confidence D; PMID 17531812]
- Transcription factors without a cited paper, each regulates transcription of [this gene product]: CEBPA, CTCF, EGR1, FOXA1, GATA2, GATA3, MITF, RUNX1, STAT1, TFAP2C [PAZAR, DoRothEA confidence D]; ETS1 [ARACNe-GTEx, PAZAR, DoRothEA confidence D]

Target: STX11
Identifier: O75558
Protein name: Syntaxin-11